C5-Branched dibasic acid metabolism - Superficieibacter sp. HKU1
KEGG pathway supe00660
Organism: Superficieibacter sp. HKU1 (Prokaryotes > Bacteria > Enterobacteria > Superficieibacter)
Projected from a reference pathway through KEGG orthologs, so not all of it need apply to this organism.
Class: Metabolism > Carbohydrate metabolism

## Isoleucine biosynthesis, pyruvate => 2-oxobutanoate (module M00535, partly present)
1. Pyruvate => (R)-2-Methylmalate. Reaction R07399. No gene is listed for this step.
2. (R)-2-Methylmalate <=> 2-Methylmaleate. (R)-2-Methylmalate <=> 2-Methylmaleate + H2O (R03896, EC 4.2.1.35). Catalysed by 3-isopropylmalate/(R)-2-methylmalate dehydratase large subunit: leuC (P0H77_04515); 3-isopropylmalate/(R)-2-methylmalate dehydratase small subunit: leuD (P0H77_04510).
3. 2-Methylmaleate <=> D-erythro-3-Methylmalate. 2-Methylmaleate + H2O <=> D-erythro-3-Methylmalate (R03898, EC 4.2.1.35). Catalysed by 3-isopropylmalate/(R)-2-methylmalate dehydratase large subunit: leuC; 3-isopropylmalate/(R)-2-methylmalate dehydratase small subunit: leuD.
4. D-erythro-3-Methylmalate <=> 2-Oxobutanoate. 2-Oxobutanoate + CO2 + NADH + H+ <=> D-erythro-3-Methylmalate + NAD+ (R00994, EC 1.1.1.85). Catalysed by 3-isopropylmalate dehydrogenase: leuB (P0H77_04520).

## Further reactions
Pyruvate => (S)-2-Acetolactate. (S)-2-Acetolactate + CO2 <=> 2 Pyruvate (R00226, EC 2.2.1.6). Catalysed by acetolactate synthase I/II/III large subunit: ilvB (P0H77_00155), ilvI (P0H77_04535), ilvG (P0H77_22110); acetolactate synthase I/III small subunit: ilvN (P0H77_00160), ilvN (P0H77_04540); acetolactate synthase II small subunit: ilvM (P0H77_22105).
Itaconate <=> Itaconyl-CoA. ATP + Itaconate + CoA <=> ADP + Orthophosphate + Itaconyl-CoA (R02404, EC 6.2.1.5). Catalysed by succinyl-CoA synthetase alpha subunit: sucD (P0H77_07685); succinyl-CoA synthetase beta subunit: sucC (P0H77_07680).
